Organism: Mucilaginibacter rubeus. Proteins placed by automatic annotation (unreviewed entries).

Member: molybdopterin molybdotransferase (EC 2.10.1.1). Genes: DEO27_005075 (A0A5C1HVE3)
  adenylyl-molybdopterin + molybdate = Mo-molybdopterin + AMP + H(+) [RHEA:35047]
Member: GTP 3',8-cyclase (EC 4.1.99.22). Genes: moaA (DEO27_005070, A0A5C1HU47)
  GTP + AH2 + S-adenosyl-L-methionine = (8S)-3',8-cyclo-7,8-dihydroguanosine 5'-triphosphate + 5'-deoxyadenosine + L-methionine + A + H(+) [RHEA:49576]
Member: cyclic pyranopterin monophosphate synthase (EC 4.6.1.17). Genes: moaC (DEO27_005080, A0A5C1HUE2)
  (8S)-3',8-cyclo-7,8-dihydroguanosine 5'-triphosphate = cyclic pyranopterin phosphate + diphosphate [RHEA:49580]
Other members. Genes: DEO27_005105 (A0A5C1HX47)

Pathway: molybdopterin biosynthesis (cofactor biosynthesis) in Mucilaginibacter rubeus.
